TRNA-queuosine biosynthesis in Ferrimicrobium acidiphilum DSM 19497

Class: tRNA modification. Proteins placed by automatic annotation (unreviewed entries).

Member: preQ1 synthase (EC 1.7.1.13). Genes: queF (FEAC_24590, A0A0D8FRC6)
  7-aminomethyl-7-carbaguanine + 2 NADP(+) = 7-cyano-7-carbaguanine + 2 NADPH + 3 H(+) [RHEA:13409]
Member: tRNA-guanosine(34) preQ1 transglycosylase (EC 2.4.2.29). Genes: tgt (FEAC_02890, A0A0D8FYV2)
  7-aminomethyl-7-carbaguanine + guanosine(34) in tRNA = 7-aminomethyl-7-carbaguanosine(34) in tRNA + guanine [RHEA:24104]
